Glycosylphosphatidylinositol-anchor biosynthesis in Monodelphis domestica

Class: Glycolipid biosynthesis. Proteins placed by automatic annotation (unreviewed entries).

Member: phosphatidylinositol N-acetylglucosaminyltransferase (EC 2.4.1.198). Genes: PIGA (F6U1Q6)
  a 1,2-diacyl-sn-glycero-3-phospho-(1D-myo-inositol) + UDP-N-acetyl-alpha-D-glucosamine = a 6-(N-acetyl-alpha-D-glucosaminyl)-1-(1,2-diacyl-sn-glycero-3-phospho)-1D-myo-inositol + UDP + H(+) [RHEA:14789]
Other members. Genes: PIGS (F6QSI6), PIGG (F6SKB9), ENSMODG00000011208.4 (F6SQC6), PIGV (F6SRF8), PIGM (F6USQ4), ENSMODG00000024981.2 (F6XNZ8), PIGO (F7AFE5), PIGX (F7CU66), ENSMODG00000002683.4 (F7CYN4), PIGF (F7ESW7), ENSMODG00000004956.4 (F7FX72), PIGH (A0A5F8G8T6), ENSMODG00000048994.1 (A0A5F8GM00), ENSMODG00000044070.1 (A0A5F8GYY4)
